Streptomycin biosynthesis - Herbiconiux salviae
KEGG pathway hea00521
Organism: Herbiconiux salviae (Prokaryotes > Bacteria > Actinomycetota > Herbiconiux)
Derived from the reference map by orthology, which does not show that the pathway is active here.
Class: Metabolism > Biosynthesis of other secondary metabolites

Streptomycin is an aminocyclitol-aminoglycoside antibiotic produced by Streptomyces griseus. Streptomycin consists of aminocyclitol (streptidine), 6-deoxyhexose (streptose), and N-methyl-L-glucosamine moieties, which are formed by independent biosynthetic pathways. All of the moieties are derived from D-glucose. The streptidine moiety is synthesized via myo-inositol, which is then oxidized at C-1 and transaminated to give scyllo-inosamine. After phosphorylation, the compound is transamidinated by arginine. The same procedure is repeated at the C-3 position. The streptose moiety is made from D-glucose via a dTDP-glucose pathway. The exact biosynthetic route for the N-methyl-L-glucosamine moiety is unknown, though the biosynthetic gene cluster have been proposed.

[dTDP-L-Rha biosynthesis, Glc-1P => dTDP-L-Rha (module M00793, complete in this genome)]
Step 1: D-Glucose 1-phosphate => dTDP-glucose. dTTP + D-Glucose 1-phosphate <=> Diphosphate + dTDP-glucose (R02328, EC 2.7.7.24). Catalysed by glucose-1-phosphate thymidylyltransferase: rfbA (HL652_12890).
Step 2: dTDP-glucose => dTDP-4-oxo-6-deoxy-D-glucose. dTDP-glucose <=> dTDP-4-oxo-6-deoxy-D-glucose + H2O (R06513, EC 4.2.1.46). Catalysed by dTDP-glucose 4,6-dehydratase: rfbB (HL652_12955).
Step 3: dTDP-4-oxo-6-deoxy-D-glucose <=> dTDP-4-dehydro-beta-L-rhamnose (R06514, EC 5.1.3.13). Catalysed by dTDP-4-dehydrorhamnose 3,5-epimerase: HL652_12895.
Step 4: dTDP-4-dehydro-beta-L-rhamnose => dTDP-L-rhamnose. dTDP-L-rhamnose + NADP+ <=> dTDP-4-dehydro-beta-L-rhamnose + NADPH + H+ (R02777, EC 1.1.1.133). Catalysed by dTDP-4-dehydrorhamnose reductase: rfbD (HL652_12960).

[Further reactions]
  D-Glucose 1-phosphate <=> D-Glucose 6-phosphate (R08639, EC 5.4.2.2). Catalysed by phosphoglucomutase: HL652_20495.
  D-Glucose 6-phosphate <=> 1D-myo-Inositol 3-phosphate (R07324, EC 5.5.1.4). Catalysed by myo-inositol-1-phosphate synthase: HL652_18780.
  1D-myo-Inositol 3-phosphate => myo-Inositol. 1D-myo-Inositol 3-phosphate + H2O <=> myo-Inositol + Orthophosphate (R01187, EC 3.1.3.25). Catalysed by myo-inositol-1(or 4)-monophosphatase: HL652_14935.
  myo-Inositol => 2,4,6/3,5-Pentahydroxycyclohexanone. myo-Inositol + NAD+ <=> 2,4,6/3,5-Pentahydroxycyclohexanone + NADH + H+ (R01183, EC 1.1.1.18). Catalysed by myo-inositol 2-dehydrogenase / D-chiro-inositol 1-dehydrogenase: HL652_16835, HL652_17575.
  D-Glucose => D-Glucose 6-phosphate. ATP + D-Glucose <=> ADP + D-Glucose 6-phosphate (R00299, EC 2.7.1.2). Catalysed by glucokinase: HL652_05180; glucokinase: HL652_19715, HL652_01655, HL652_06530.

[Compounds on the reference map, across all species]
D-Glucose; D-Glucose 6-phosphate; D-Glucose 1-phosphate; myo-Inositol; Streptomycin; dTDP-4-dehydro-beta-L-rhamnose; 2,4,6/3,5-Pentahydroxycyclohexanone; dTDP-glucose; Streptidine 6-phosphate; Streptomycin 6-phosphate; 1-Amino-1-deoxy-scyllo-inositol; Dihydrostreptomycin 6-phosphate; 1-Amino-1-deoxy-scyllo-inositol 4-phosphate; 1-Guanidino-1-deoxy-scyllo-inositol 4-phosphate; 1D-1-Guanidino-3-amino-1,3-dideoxy-scyllo-inositol; dTDP-L-rhamnose; dTDP-L-dihydrostreptose; 1D-myo-Inositol 3-phosphate; 1-Guanidino-1-deoxy-scyllo-inositol; 1D-1-Guanidino-1-deoxy-3-dehydro-scyllo-inositol; O-(1->4)-alpha-L-Dihydrostreptosyl-streptidine 6-phosphate; NDP-N-methyl-L-glucosamine; N1-Amidinostreptamine 6-phosphate; dTDP-4-oxo-6-deoxy-D-glucose

[Modules complete in this genome]
  dTDP-L-Rha biosynthesis, Glc-1P => dTDP-L-Rha (M00793)

[Related pathways]
  Polyketide sugar unit biosynthesis
